CTP biosynthesis via salvage pathway in Neptunicella marina

Class: Pyrimidine metabolism. Proteins placed by automatic annotation (unreviewed entries).

Sub-pathway: CTP from cytidine
Step 1 of 3: uridine/cytidine kinase (EC 2.7.1.48). Genes: udk (H8B19_05785, A0A8J6ITL7)
  cytidine + ATP = CMP + ADP + H(+) [RHEA:24674]
  uridine + ATP = UMP + ADP + H(+) [RHEA:16825]
